Organism: Paenibacillus algicola. Proteins placed by automatic annotation (unreviewed entries).

Sub-pathway: L-tryptophan from chorismate
Step 1 of 5: anthranilate synthase (EC 4.1.3.27). Genes: trpE (E6C60_1854, A0A4P8XQ67)
  chorismate + L-glutamine = anthranilate + pyruvate + L-glutamate + H(+) [RHEA:21732]
Step 2 of 5: anthranilate phosphoribosyltransferase (EC 2.4.2.18). Genes: trpD (E6C60_1855, A0A4P8XLN4)
  N-(5-phospho-beta-D-ribosyl)anthranilate + diphosphate = 5-phospho-alpha-D-ribose 1-diphosphate + anthranilate [RHEA:11768]
Step 3 of 5: phosphoribosylanthranilate isomerase (EC 5.3.1.24). Genes: trpF (E6C60_1857, A0A4P8XIX5)
  N-(5-phospho-beta-D-ribosyl)anthranilate = 1-(2-carboxyphenylamino)-1-deoxy-D-ribulose 5-phosphate [RHEA:21540]
Step 4 of 5: indole-3-glycerol-phosphate synthase (EC 4.1.1.48). Genes: trpC (E6C60_1856, A0A4P8XM43)
  1-(2-carboxyphenylamino)-1-deoxy-D-ribulose 5-phosphate + H(+) = (1S,2R)-1-C-(indol-3-yl)glycerol 3-phosphate + CO2 + H2O [RHEA:23476]
Step 5 of 5: tryptophan synthase (EC 4.2.1.20). Genes: trpB (E6C60_1858, A0A4P8XJV7), trpA (E6C60_1859, A0A4V1G3W1)
  (1S,2R)-1-C-(indol-3-yl)glycerol 3-phosphate + L-serine = D-glyceraldehyde 3-phosphate + L-tryptophan + H2O [RHEA:10532]

Pathway: L-tryptophan biosynthesis (amino-acid biosynthesis) in Paenibacillus algicola.
